A KEGG organism pathway
Organism: Rhodococcus aetherivorans (Prokaryotes > Bacteria > Actinomycetota > Rhodococcus)
Projected from a reference pathway through KEGG orthologs, so not all of it need apply to this organism.

[Reaction sequence 1 (genes listed for only part of it)]
Step 1: Toluene => Benzyl alcohol. Reaction R02550. No gene is listed for this step.
Step 2: Benzyl alcohol => Benzaldehyde. Benzyl alcohol + NAD+ <=> Benzaldehyde + NADH + H+ (R01763, EC 1.1.1.90). Catalysed by aryl-alcohol dehydrogenase: AAT18_02520.
Step 3: Benzaldehyde => Benzoate. Benzaldehyde + NAD+ + H2O <=> Benzoate + NADH + H+ (R01419, EC 1.2.1.28). Catalysed by benzaldehyde dehydrogenase (NAD): AAT18_08940.

[Further reactions]
- 3-Hydroxybenzaldehyde => 3-Hydroxybenzoate. 3-Hydroxybenzaldehyde + NAD+ + H2O <=> 3-Hydroxybenzoate + NADH + H+ (R07667, EC 1.2.1.28). Catalysed by benzaldehyde dehydrogenase (NAD): AAT18_08940.
- 4-Hydroxybenzaldehyde => 4-Hydroxybenzoate. 4-Hydroxybenzaldehyde + NAD+ + H2O <=> 4-Hydroxybenzoate + NADH + H+ (R01293, EC 1.2.1.28). Catalysed by benzaldehyde dehydrogenase (NAD): AAT18_08940.
- 4-Methylcatechol => 3-Methyl-cis,cis-hexadienedioate. 4-Methylcatechol + Oxygen <=> 3-Methyl-cis,cis-hexadienedioate (R05299, EC 1.13.11.1). Catalysed by catechol 1,2-dioxygenase: AAT18_20185, AAT18_24390.
- 3-Methyl-cis,cis-hexadienedioate => 4-Methylmuconolactone. 4-Methylmuconolactone <=> 3-Methyl-cis,cis-hexadienedioate (R05300, EC 5.5.1.1). Catalysed by muconate cycloisomerase: AAT18_24385.
- 3-Methyl-cis,cis-hexadienedioate <=> 3-Methylmuconolactone (R09229, EC 5.5.1.1). Catalysed by muconate cycloisomerase: AAT18_24385.
- 3-Chloro-2-methyldienelactone => 3-Chloro-2-methylmaleylacetate. 3-Chloro-2-methyldienelactone + H2O <=> 3-Chloro-2-methylmaleylacetate (R09220, EC 3.1.1.45). Catalysed by carboxymethylenebutenolidase: AAT18_10475.
- 2-Chloro-5-methyl-cis-dienelactone => 2-Chloro-5-methylmaleylacetate. 2-Chloro-5-methyl-cis-dienelactone + H2O <=> 2-Chloro-5-methylmaleylacetate (R09222, EC 3.1.1.45). Catalysed by carboxymethylenebutenolidase: AAT18_10475.
- 2-Chloro-5-methylmaleylacetate => 5-Methylmaleylacetate. 2-Chloro-5-methylmaleylacetate + NADH + H+ <=> 5-Methylmaleylacetate + NAD+ + Hydrochloric acid (R09223, EC 1.3.1.32). Catalysed by maleylacetate reductase: AAT18_07130, AAT18_09310.
- 5-Methylmaleylacetate => 2-Methyl-3-oxoadipate. 5-Methylmaleylacetate + NADH + H+ <=> 2-Methyl-3-oxoadipate + NAD+ (R09224, EC 1.3.1.32). Catalysed by maleylacetate reductase: AAT18_07130, AAT18_09310.

This pathway is Toluene degradation - Rhodococcus aetherivorans.
KEGG pathway rav00623
Class: Metabolism > Xenobiotics biodegradation and metabolism
